Neotabrizicola shimadae N10

Carbohydrate-active enzymes of this genome, by CAZy family (locus or protein name [GenBank protein]).
Taxonomy ID: 2807096
Lineage: cellular organisms; Bacteria; Pseudomonadati; Pseudomonadota; Alphaproteobacteria; Rhodobacterales; Paracoccaceae; Neotabrizicola
Glycoside Hydrolases (GH) in 42 proteins; GlycosylTransferases (GT) in 52 proteins; Carbohydrate Esterases (CE) in 4 proteins; Carbohydrate-Binding Modules (CBM) in 5 proteins

GH1
  JO391_08515 [QYZ71524.1]
GH2
  JO391_17250 [QYZ69457.1]
  JO391_03615 [QYZ70620.1]
  JO391_10635 [QYZ68250.1]
GH3
  JO391_13180 [QYZ68717.1]
  JO391_12835 [QYZ68655.1]
  JO391_03300 [QYZ70561.1]
GH4
  JO391_13505 [QYZ71968.1]
  JO391_13490 [QYZ68778.1]
GH13
  JO391_08505 [QYZ71523.1]
  JO391_09660 [QYZ71726.1]
  JO391_16150 [QYZ69252.1]
  JO391_19720 [QYZ69887.1]
GH20
  JO391_04215 [QYZ71846.1]
GH23
  JO391_08470 [QYZ71516.1]
  JO391_06690 [QYZ71186.1]
  JO391_20245 [QYZ72125.1]
  JO391_20270 [QYZ72130.1]
  JO391_09335 [QYZ71669.1]
  JO391_06865 [QYZ71220.1]
  JO391_15135 [QYZ69064.1]
GH25
  JO391_02690 [QYZ70451.1]
GH33
  JO391_17195 [QYZ72018.1]
GH42
  JO391_15310 [QYZ69099.1]
GH43+CBM91
  JO391_03600 [QYZ70617.1]
GH51
  JO391_17265 [QYZ69460.1]
GH63
  JO391_15295 [QYZ69096.1]
GH78
  JO391_10730 [QYZ68268.1]
GH102
  JO391_17090 [QYZ69426.1]
GH103
  JO391_02910 [QYZ70492.1]
  JO391_16125 [QYZ69247.1]
  JO391_11805 [QYZ68469.1]
GH108
  JO391_12855 [QYZ68659.1]
GH127
  JO391_17225 [QYZ69452.1]
GH186
  JO391_02065 [QYZ70341.1]
GHnc
  JO391_05080 [QYZ70890.1]
  JO391_13640 [QYZ68805.1]
  JO391_19265 [QYZ69807.1]
  JO391_16820 [QYZ69379.1]
GT1
  JO391_15980 (fragment) [QYZ69220.1]
  JO391_15975 (fragment) [QYZ69219.1]
GT2
  JO391_09025 (fragment) [QYZ71615.1]
  JO391_21200 [QYZ72256.1]
  JO391_14875 [QYZ69015.1]
  JO391_19075 [QYZ69772.1]
  JO391_16265 [QYZ69274.1]
  JO391_15970 [QYZ69218.1]
  JO391_15990 [QYZ69222.1]
  JO391_18495 [QYZ69662.1]
  JO391_02055 (MdoH) [QYZ70339.1]
  JO391_01555 [QYZ70252.1]
  JO391_00390 [QYZ70039.1]
  JO391_11775 [QYZ68464.1]
  JO391_11585 [QYZ68428.1]
  JO391_13480 [QYZ68776.1]
  JO391_11770 [QYZ68463.1]
  JO391_16255 [QYZ69272.1]
  JO391_14855 [QYZ69012.1]
  JO391_17560 [QYZ69514.1]
  JO391_00395 [QYZ70040.1]
  JO391_19450 [QYZ69841.1]
GT2+GTnc
  JO391_21205 [QYZ72257.1]
GT4
  JO391_19460 [QYZ72042.1]
  JO391_02650 [QYZ70443.1]
  JO391_01195 [QYZ70181.1]
  JO391_00415 [QYZ70044.1]
  JO391_14915 [QYZ69023.1]
  JO391_15985 [QYZ69221.1]
GT5
  JO391_06635 (GlgA) [QYZ71177.1]
GT14
  JO391_19470 [QYZ72044.1]
  JO391_10685 [QYZ68260.1]
GT19
  JO391_08355 (LpxB) [QYZ71895.1]
GT21
  JO391_19085 [QYZ72036.1]
GT25
  JO391_04970 [QYZ70868.1]
GT26
  JO391_14870 [QYZ69014.1]
GT28
  JO391_11945 [QYZ68494.1]
GT30
  JO391_09225 [QYZ71652.1]
  JO391_19025 [QYZ69762.1]
GT35
  JO391_06620 [QYZ71873.1]
GT51
  JO391_07875 [QYZ71404.1]
  JO391_14400 (PbpC) [QYZ68930.1]
  JO391_14320 (MtgA) [QYZ68915.1]
  JO391_16050 [QYZ69234.1]
GT107+GT107
  JO391_03765 [QYZ70644.1]
GT119
  JO391_01390 (RodA) [QYZ70220.1]
  JO391_11950 (FtsW) [QYZ68495.1]
GTnc
  JO391_16275 [QYZ69276.1]
  JO391_19740 [QYZ69891.1]
  JO391_10860 [QYZ68292.1]
  JO391_10975 [QYZ68314.1]
CE2
  JO391_12605 [QYZ68612.1]
CE4
  JO391_02680 (PuuE) [QYZ70449.1]
CE9
  JO391_04270 (NagA) [QYZ70736.1]
CE11
  JO391_11900 [QYZ68485.1]
CBM2+GH5
  JO391_15315 [QYZ69100.1]
CBM48+GH13
  JO391_06640 (GlgX) [QYZ71874.1]
  JO391_06625 (GlgB) [QYZ71175.1]
CBM50
  JO391_07200 [QYZ71879.1]